Transport, Outer Membrane Porin in Sphingopyxis baekryungensis DSM 16222
Subsystem of EMBL GEMs Sphingopyxis baekryungensis DSM 16222, a genome-scale metabolic model of Sphingopyxis baekryungensis DSM 16222. It holds 54 reactions and 2 genes.
The model file names no subsystems; reactions are grouped by the subsystem or pathway that their identifiers have in BiGG, VMH, KEGG or MetaCyc, so a group may be only a fragment of its pathway.

1. (R)-Propane-1,2-diol transport via diffusion (extracellular to periplasm)
   (R)-Propane-1,2-diol [extracellular space] <=> (R)-Propane-1,2-diol [periplasm]

2. Acetate transport via diffusion (extracellular to periplasm)
   Acetate [extracellular space] <=> Acetate [periplasm]
   Genes: WP_022673232.1

3. D-alanyl-D-alanine (DalaDala) transport via diffusion (extracellular to periplasm)
   D-Alanyl-D-alanine [extracellular space] <=> D-Alanyl-D-alanine [periplasm]

4. L-asparagine transport via diffusion (extracellular to periplasm)
   L-Asparagine [extracellular space] <=> L-Asparagine [periplasm]

5. Butyrate transport via diffusion (extracellular to periplasm)
   Butyrate (n-C4:0) [extracellular space] <=> Butyrate (n-C4:0) [periplasm]
   Genes: WP_022673232.1

6. Calcium (Ca+2) transport via diffusion (extracellular to periplasm), EC 3.6.3.8
   Calcium [extracellular space] <=> Calcium [periplasm]
   Genes: WP_022673232.1

7. Cadmium (Cd+2) transport via diffusion (extracellular to periplasm)
   Cadmium [extracellular space] <=> Cadmium [periplasm]
   Genes: WP_022673232.1

8. Choline transport via diffusion (extracellular to periplasm)
   Choline [extracellular space] <=> Choline [periplasm]

9. Chloride (Cl-1) transport via diffusion (extracellular to periplasm)
   Chloride [extracellular space] <=> Chloride [periplasm]
   Genes: WP_022673232.1

10. CO2 transport via diffusion (extracellular to periplasm)
   CO2 [extracellular space] <=> CO2 [periplasm]
   Genes: WP_022673232.1

11. Cobalt (Co+2) transport via diffusion (extracellular to periplasm)
   Co2+ [extracellular space] <=> Co2+ [periplasm]
   Genes: WP_022673232.1

12. Copper (Cu+2) transport via diffusion (extracellular to periplasm)
   Cu2+ [extracellular space] <=> Cu2+ [periplasm]
   Genes: WP_022673232.1

13. Copper (Cu+1) transport via diffusion (extracellular to periplasm)
   Cu+ [extracellular space] <=> Cu+ [periplasm]
   Genes: WP_022673232.1

14. L-cysteine transport via diffusion (extracellular to periplasm)
   L-Cysteine [extracellular space] <=> L-Cysteine [periplasm]

15. D-arabinose transport via diffusion (extracellular to periplasm)
   D Arabinose [extracellular space] <=> D Arabinose [periplasm]

16. Decanoate transport via diffusion (extracellular to periplasm)
   Decanoate (n-C10:0) [extracellular space] <=> Decanoate (n-C10:0) [periplasm]

17. Ethanol transport via diffusion (extracellular to periplasm)
   Ethanol [extracellular space] <=> Ethanol [periplasm]
   Genes: WP_022673232.1

18. Iron (II) transport via diffusion (extracellular to periplasm)
   Fe2+ [extracellular space] <=> Fe2+ [periplasm]
   Genes: WP_022673232.1

19. Iron (III) transport via diffusion (extracellular to periplasm)
   Fe3+ [extracellular space] <=> Fe3+ [periplasm]
   Genes: WP_022673232.1

20. Formate transport via diffusion (extracellular to periplasm)
   Formate [extracellular space] <=> Formate [periplasm]
   Genes: WP_022673232.1

21. Glycero-3-phosphoethanolamine transport via diffusion (extracellular to periplasm)
   Sn-Glycero-3-phosphoethanolamine [extracellular space] <=> Sn-Glycero-3-phosphoethanolamine [periplasm]

22. L-galactonate transport via diffusion (extracellular to periplasm)
   L-Galactonate [extracellular space] <=> L-Galactonate [periplasm]

23. D-galactose transport via diffusion (extracellular to periplasm)
   D-Galactose [extracellular space] <=> D-Galactose [periplasm]

24. D-galacturonate transport via diffusion (extracellular to periplasm)
   D-Galacturonate [extracellular space] <=> D-Galacturonate [periplasm]
   Genes: WP_022673232.1

25. D-gluconate transport via diffusion (extracellular to periplasm)
   D-Gluconate [extracellular space] <=> D-Gluconate [periplasm]

26. D-glucuronat transport via diffusion (extracellular to periplasm)
   D-Glucuronate [extracellular space] <=> D-Glucuronate [periplasm]
   Genes: WP_022673232.1

27. Glycerol transport via diffusion (extracellular to periplasm)
   Glycerol [extracellular space] <=> Glycerol [periplasm]
   Genes: WP_022673232.1

28. H2O transport via diffusion (extracellular to periplasm)
   H2O [extracellular space] <=> H2O [periplasm]
   Genes: WP_022671744.1 or WP_022673232.1 (can also be spontaneous)

29. Hydrogen transport via diffusion (extracellular to periplasm)
   H2 [extracellular space] <=> H2 [periplasm]
   Genes: WP_022673232.1

30. Mercury (Hg+2) transport via diffusion (extracellular to periplasm)
   Hg2+ [extracellular space] <=> Hg2+ [periplasm]

31. Proton transport via diffusion (extracellular to periplasm)
   H+ [extracellular space] <=> H+ [periplasm]
   Genes: WP_022673232.1

32. Hypoxanthine transport via diffusion (extracellular to periplasm)
   Hypoxanthine [extracellular space] <=> Hypoxanthine [periplasm]
   Genes: WP_022673232.1

33. L-isoleucine transport via diffusion (extracellular to periplasm)
   L-Isoleucine [extracellular space] <=> L-Isoleucine [periplasm]
   Genes: WP_022673232.1

34. Potassium transport via diffusion (extracellular to periplasm)
   Potassium [extracellular space] <=> Potassium [periplasm]
   Genes: WP_022673232.1

35. L-leucine transport via diffusion (extracellular to periplasm)
   L-Leucine [extracellular space] <=> L-Leucine [periplasm]
   Genes: WP_022673232.1

36. Methanol transport via diffusion (extracellular to periplasm)
   Methanol [extracellular space] <=> Methanol [periplasm]
   Genes: WP_022673232.1

37. Magnesium (Mg+2) transport via diffusion (extracellular to periplasm)
   Magnesium [extracellular space] <=> Magnesium [periplasm]
   Genes: WP_022673232.1

38. Manganese (Mn+2) transport via diffusion (extracellular to periplasm)
   Mn2+ [extracellular space] <=> Mn2+ [periplasm]
   Genes: WP_022673232.1

39. Molybdate transport via diffusion (extracellular to periplasm)
   Molybdate [extracellular space] <=> Molybdate [periplasm]
   Genes: WP_022673232.1

40. Sodium transport via diffusion (extracellular to periplasm)
   Sodium [extracellular space] <=> Sodium [periplasm]
   Genes: WP_022673232.1

41. Ammonia transport via diffusion (extracellular to periplasm)
   Ammonium [extracellular space] <=> Ammonium [periplasm]
   Genes: WP_022673232.1 (can also be spontaneous)

42. Nickel transport via diffusion (extracellular to periplasm)
   Nickel [extracellular space] <=> Nickel [periplasm]
   Genes: WP_022673232.1

43. Nitrite transport via diffusion (extracellular to periplasm)
   Nitrite [extracellular space] <=> Nitrite [periplasm]
   Genes: WP_022673232.1

44. Nitrate transport via diffusion (extracellular to periplasm)
   Nitrate [extracellular space] <=> Nitrate [periplasm]
   Genes: WP_022673232.1

45. Octanoate transport via diffusion (extracellular to periplasm)
   Octanoate (n-C8:0) [extracellular space] <=> Octanoate (n-C8:0) [periplasm]

46. Phosphate transport via diffusion (extracellular to periplasm)
   Phosphate [extracellular space] <=> Phosphate [periplasm]
   Genes: WP_022673232.1

47. Propanal transport via diffusion (extracellular to periplasm)
   Propanal [extracellular space] <=> Propanal [periplasm]

48. Propionate transport via diffusion
   Propionate (n-C3:0) [extracellular space] <=> Propionate (n-C3:0) [periplasm]
   Genes: WP_022673232.1

49. L-Prolinylglycine transport via diffusion (extracellular to periplasm)
   L-Prolinylglycine [extracellular space] <=> L-Prolinylglycine [periplasm]

50. Pyruvate transport via diffusion (extracellular to periplasm)
   Pyruvate [extracellular space] <=> Pyruvate [periplasm]
   Genes: WP_022673232.1

51. Sulfate transport via diffusion (extracellular to periplasm)
   Sulfate [extracellular space] <=> Sulfate [periplasm]
   Genes: WP_022673232.1

52. Taurine transport via diffusion (extracellular to periplasm)
   Taurine [extracellular space] <=> Taurine [periplasm]
   Genes: WP_022673232.1

53. L-valine transport via diffusion (extracellular to periplasm)
   L-Valine [extracellular space] <=> L-Valine [periplasm]
   Genes: WP_022673232.1

54. Zinc (Zn+2) transport via diffusion (extracellular to periplasm)
   Zinc [extracellular space] <=> Zinc [periplasm]
   Genes: WP_022673232.1